# Vancomycin resistance - Rahnella aquatilis CIP 78.65 = ATCC 33071
KEGG pathway raq01502
Organism: Rahnella aquatilis CIP 78.65 = ATCC 33071 (Prokaryotes > Bacteria > Enterobacteria > Rahnella)
Projected from a reference pathway through KEGG orthologs, so not all of it need apply to this organism.
Class: Human Diseases > Drug resistance: antimicrobial

[Genes]
Rahaq2_2009: D-alanyl-D-alanine dipeptidase [K08641; EC 3.4.13.22]
Rahaq2_3089: D-alanine--D-alanine ligase [K01921; EC 6.3.2.4]
Rahaq2_3824: D-alanine--D-alanine ligase [K01921; EC 6.3.2.4]
Rahaq2_2166: alanine racemase [K01775; EC 5.1.1.1]
Rahaq2_4189: alanine racemase [K01775; EC 5.1.1.1]
Rahaq2_3830: UDP-N-acetylmuramoyl-tripeptide--D-alanyl-D-alanine ligase [K01929; EC 6.3.2.10]
Rahaq2_3829: phospho-N-acetylmuramoyl-pentapeptide-transferase [K01000; EC 2.7.8.13]
Rahaq2_3826: undecaprenyldiphospho-muramoylpentapeptide beta-N-acetylglucosaminyltransferase [K02563; EC 2.4.1.227]
Rahaq2_0842: D-alanyl-D-alanine carboxypeptidase [K07260; EC 3.4.17.14]
